Organism: Marchantia polymorpha
Source: MapMan bin assignment (PLAZA 5.0)

Genes assigned to this bin (1):
- Mapoly0004s0185

MapMan bin: Vesicle trafficking > endocytic trafficking > ESCRT-mediated sorting > ESCRT-II complex > component VPS25
Identifier: 22.4.1.2.2
Parent bin: Vesicle trafficking > endocytic trafficking > ESCRT-mediated sorting > ESCRT-II complex
